PI3K/AKT Signaling

Organism: Drosophila melanogaster
Source: Reactome R-DME-1257604; GO: positive regulation of phosphatidylinositol 3-kinase/protein kinase B signal transduction (GO:0051897)

Inferred computationally, by protein orthology, from the curated human pathway; names of forms and residue numbers follow that pathway's proteins.

PMID: 17604717

Part of: Intracellular signaling by second messengers
Sub-pathways:
- AKT phosphorylates targets in the cytosol
- AKT phosphorylates targets in the nucleus
- Negative regulation of the PI3K/AKT network
- PTEN Regulation

Steps, following the curated links (steps without a link are placed after those that make their inputs):

Step 1: PI3K phosphorylates PIP2 to PIP3
Inputs: PIP2 [plasma membrane] + ATP [cytosol]
Outputs: ADP [cytosol] + PIP3 [plasma membrane]
Enzyme or catalyst: Activator:PI3K [plasma membrane], 1-phosphatidylinositol-4,5-bisphosphate 3-kinase activity (EC 2.7.1.153)
Where:
  PIP2 = 1-phosphatidyl-1D-myo-inositol 4,5-bisphosphate(5-)
  PIP3 = 1-phosphatidyl-1D-myo-inositol 3,4,5-trisphosphate(7-)
  Activator:PI3K = any of PDGF:Phospho-PDGF receptor dimer:PI3K, Phospho-IRS1/2:PI3K(p85:p110), EGF:p-EGFR:p-ERBB2:GRB2:GAB1:PI3K, NRG1/2:p-ERBB3:p-ERBB2:PI3K, NRGs/EGFLs:p-ERBB4cyt1:p-ERBB2:PI3K, PI3K:p-ERBB4cyt1, EGF-like ligands:p-6Y-EGFR:GRB2:p-5Y-GAB1:PI3K, CD19 Signalosome, BCAP Signalosome, Activated FGFR1:p-FRS2:GRB2:GAB1:PI3K, Activated FGFR2:p-FRS2:GRB2:GAB1:PI3K, Activated FGFR3:p-FRS2:GRB2:GAB1:PI3K, Activated FGFR4:p-FRS2:GRB2:GAB1:PI3K, Activated FGFR1:p-FRS2:p-PTPN11:GRB2:GAB1:PI3K, Activated FGFR2:p-FRS2:p-PTPN11:GRB2:GAB1:PI3K, Activated FGFR3:p-FRS2:p-PTPN11:GRB2:GAB1:PI3K
  PDGF:Phospho-PDGF receptor dimer:PI3K = complex of PI3K, PDGF:Phospho-PDGF receptor dimer
  PI3K = complex of Pi3K92E(1-1070), Pi3K21B(1-724)
  PDGF:Phospho-PDGF receptor dimer = complex of Phospho- PDGF receptor dimer, Active PDGF dimers (AA, AB, BB)
  Phospho- PDGF receptor dimer = any of Phospho-alpha receptor homodimer, Phospho-alpha-Phospho-beta receptor heterodimer, Phospho-beta receptor homodimer
  Phospho-alpha receptor homodimer = complex of 2 p-11Y-PDGFRA (Pvr)
  p-11Y-PDGFRA (Pvr): with O4'-phospho-L-tyrosine at 1018, O4'-phospho-L-tyrosine at 572, O4'-phospho-L-tyrosine at 574, O4'-phospho-L-tyrosine at 720, O4'-phospho-L-tyrosine at 731, O4'-phospho-L-tyrosine at 742, O4'-phospho-L-tyrosine at 754, O4'-phospho-L-tyrosine at 762, O4'-phospho-L-tyrosine at 768, O4'-phospho-L-tyrosine at 988, O4'-phospho-L-tyrosine at 849
  Phospho-alpha-Phospho-beta receptor heterodimer = complex of p-11Y-PDGFRA (Pvr), p-12Y-PDGFRB (Pvr)
  p-12Y-PDGFRB (Pvr): with O4'-phospho-L-tyrosine at 1009, O4'-phospho-L-tyrosine at 1021, O4'-phospho-L-tyrosine at 579, O4'-phospho-L-tyrosine at 581, O4'-phospho-L-tyrosine at 716, O4'-phospho-L-tyrosine at 740, O4'-phospho-L-tyrosine at 751, O4'-phospho-L-tyrosine at 763, O4'-phospho-L-tyrosine at 771, O4'-phospho-L-tyrosine at 775, O4'-phospho-L-tyrosine at 778, O4'-phospho-L-tyrosine at 857
  Phospho-beta receptor homodimer = complex of 2 p-12Y-PDGFRB (Pvr)
  Active PDGF dimers (AA, AB, BB) = any of active PDGF-AA dimer, active PDGF-BB dimer, PDGF A/B heterodimer
  active PDGF-AA dimer = complex of 2 Pvf1(87-211)
  active PDGF-BB dimer = complex of 2 Pvf1(82-190)
  PDGF A/B heterodimer = complex of Pvf1(87-196), Pvf1(82-190)
  Phospho-IRS1/2:PI3K(p85:p110) = complex of PI3K, phospho-chico
  phospho-chico: with O4'-phospho-L-tyrosine
  EGF:p-EGFR:p-ERBB2:GRB2:GAB1:PI3K = complex of EGF:p-EGFR:p-ERBB2:GRB2:GAB1:PIK3R1, Ghost homologue of PIK3CA
  EGF:p-EGFR:p-ERBB2:GRB2:GAB1:PIK3R1 = complex of Pi3K21B(1-724), EGF:p-EGFR:p-ERBB2:GRB2:GAB1
  EGF:p-EGFR:p-ERBB2:GRB2:GAB1 = complex of GRB2:GAB1, Phosphorylated ERBB2:EGFR heterodimers
  GRB2:GAB1 = complex of dos, drk(1-217)
  Phosphorylated ERBB2:EGFR heterodimers = any of EGF:p-6Y-EGFR:p-6Y,Y1112-ERBB2, EGF:p-6Y-EGFR:p-7Y,Y1112-ERBB2
  EGF:p-6Y-EGFR:p-6Y,Y1112-ERBB2 = complex of p-6Y,Y1112-ERBB2 (Egfr), EGF:p-6Y-EGFR
  p-6Y,Y1112-ERBB2 (Egfr): with O4'-phospho-L-tyrosine at 1023, O4'-phospho-L-tyrosine at 1112, O4'-phospho-L-tyrosine at 1139, O4'-phospho-L-tyrosine at 1196, O4'-phospho-L-tyrosine at 1221, O4'-phospho-L-tyrosine at 1222, O4'-phospho-L-tyrosine at 1248
  EGF:p-6Y-EGFR = complex of cue(971-1023), p-6Y-EGFR (Egfr)
  p-6Y-EGFR (Egfr): with O4'-phospho-L-tyrosine at 1016, O4'-phospho-L-tyrosine at 1069, O4'-phospho-L-tyrosine at 1092, O4'-phospho-L-tyrosine at 1110, O4'-phospho-L-tyrosine at 1172, O4'-phospho-L-tyrosine at 1197
  EGF:p-6Y-EGFR:p-7Y,Y1112-ERBB2 = complex of p-7Y,Y1112-ERBB2 (Egfr), EGF:p-6Y-EGFR
  p-7Y,Y1112-ERBB2 (Egfr): with O4'-phospho-L-tyrosine at 1023, O4'-phospho-L-tyrosine at 1112, O4'-phospho-L-tyrosine at 1139, O4'-phospho-L-tyrosine at 1196, O4'-phospho-L-tyrosine at 1221, O4'-phospho-L-tyrosine at 1222, O4'-phospho-L-tyrosine at 1248, O4'-phospho-L-tyrosine at 877
  NRG1/2:p-ERBB3:p-ERBB2:PI3K = complex of NRG1/2:p-ERBB3:p-ERBB2:PIK3R1, Ghost homologue of PIK3CA
  NRG1/2:p-ERBB3:p-ERBB2:PIK3R1 = complex of Phosphorylated ERBB2:ERBB3 heterodimers, Pi3K21B(1-724)
  Phosphorylated ERBB2:ERBB3 heterodimers = any of NRG1/2:p-10Y-ERBB3:p-Y-ERBB2, NRG1/2:p-10Y-ERBB3:p-Y,877-ERBB2
  NRG1/2:p-10Y-ERBB3:p-Y-ERBB2 = complex of p-Y-ERBB2 (Egfr), NRG1/2:p-10Y-ERBB3
  p-Y-ERBB2 (Egfr): with O4'-phospho-L-tyrosine
  NRG1/2:p-10Y-ERBB3 = complex of vn(112-404), p-10Y-ERBB3-1 (Egfr)
  p-10Y-ERBB3-1 (Egfr): with O4'-phospho-L-tyrosine at 1328, O4'-phospho-L-tyrosine at 1054, O4'-phospho-L-tyrosine at 1197, O4'-phospho-L-tyrosine at 1199, O4'-phospho-L-tyrosine at 1222, O4'-phospho-L-tyrosine at 1224, O4'-phospho-L-tyrosine at 1260, O4'-phospho-L-tyrosine at 1262, O4'-phospho-L-tyrosine at 1276, O4'-phospho-L-tyrosine at 1289
  NRG1/2:p-10Y-ERBB3:p-Y,877-ERBB2 = complex of p-Y,Y877-ERBB2 (Egfr), NRG1/2:p-10Y-ERBB3
  p-Y,Y877-ERBB2 (Egfr): with O4'-phospho-L-tyrosine, O4'-phospho-L-tyrosine at 877
  NRGs/EGFLs:p-ERBB4cyt1:p-ERBB2:PI3K = complex of PIK3CA:PIK3R1, Phosphorylated ERBB2:ERBB4cyt1 heterodimers
  PIK3CA:PIK3R1 = complex of Pi3K21B(1-724), Ghost homologue of PIK3CA
  Phosphorylated ERBB2:ERBB4cyt1 heterodimers = any of NRGs/EGFLs:p-ERBB4cyt1:p-6Y-ERBB2, NRGs/EGFLs:p-ERBB4cyt1:p-7Y-ERBB2
  NRGs/EGFLs:p-ERBB4cyt1:p-6Y-ERBB2 = complex of NRGs/EGF-like ligands:p-ERBB4cyt1, p-6Y-ERBB2 (Egfr)
  NRGs/EGF-like ligands:p-ERBB4cyt1 = complex of p-ERBB4cyt1, vn(20-241)
  p-ERBB4cyt1 = any of p-Y1056,Y1188,Y1242-ERBB4 JM-A CYT-1 isoform (Egfr), p-Y1046,Y1178,Y1232-ERBB4 JM-B CYT-1 isoform (Egfr)
  p-Y1056,Y1188,Y1242-ERBB4 JM-A CYT-1 isoform (Egfr): with O4'-phospho-L-tyrosine at 1056, O4'-phospho-L-tyrosine at 1188, O4'-phospho-L-tyrosine at 1242
  p-Y1046,Y1178,Y1232-ERBB4 JM-B CYT-1 isoform (Egfr): with O4'-phospho-L-tyrosine at 1046, O4'-phospho-L-tyrosine at 1178, O4'-phospho-L-tyrosine at 1232
  p-6Y-ERBB2 (Egfr): with O4'-phospho-L-tyrosine at 1023, O4'-phospho-L-tyrosine at 1139, O4'-phospho-L-tyrosine at 1196, O4'-phospho-L-tyrosine at 1221, O4'-phospho-L-tyrosine at 1222, O4'-phospho-L-tyrosine at 1248
  NRGs/EGFLs:p-ERBB4cyt1:p-7Y-ERBB2 = complex of NRGs/EGF-like ligands:p-ERBB4cyt1, p-7Y-ERBB2 (Egfr)
  p-7Y-ERBB2 (Egfr): with O4'-phospho-L-tyrosine at 1023, O4'-phospho-L-tyrosine at 1139, O4'-phospho-L-tyrosine at 1196, O4'-phospho-L-tyrosine at 1221, O4'-phospho-L-tyrosine at 1222, O4'-phospho-L-tyrosine at 1248, O4'-phospho-L-tyrosine at 877
  PI3K:p-ERBB4cyt1 = complex of PIK3CA:PIK3R1, p-ERBB4cyt1 homodimers
  p-ERBB4cyt1 homodimers = any of p-ERBB4jmAcyt1, p-ERBB4jmBcyt1
  p-ERBB4jmAcyt1 = complex of 2 NRGs/EGF-like ligands:P-ERBB4jmAcyt1
  NRGs/EGF-like ligands:P-ERBB4jmAcyt1 = complex of p-Y1056,Y1188,Y1242-ERBB4 JM-A CYT-1 isoform (Egfr), vn(20-241)
  p-ERBB4jmBcyt1 = complex of 2 NRGs/EGF-like ligands:P-ERBB4jmBcyt1
  NRGs/EGF-like ligands:P-ERBB4jmBcyt1 = complex of p-Y1046,Y1178,Y1232-ERBB4 JM-B CYT-1 isoform (Egfr), vn(20-241)
  EGF-like ligands:p-6Y-EGFR:GRB2:p-5Y-GAB1:PI3K = complex of PIK3CA:PIK3R1, EGF-like ligands:p-6Y-EGFR:GRB2:p-5Y-GAB1
  EGF-like ligands:p-6Y-EGFR:GRB2:p-5Y-GAB1 = complex of EGF-like ligands:p-6Y EGFR dimer, GRB2:p-5Y-GAB1,GRB2:p-5Y-GAB1:PIP3
  EGF-like ligands:p-6Y EGFR dimer = complex of 2 cue(971-1023), 2 p-6Y-EGFR (Egfr)
  GRB2:p-5Y-GAB1,GRB2:p-5Y-GAB1:PIP3 = any of GRB2:Phospho-GAB1, GRB2:p-5Y-GAB1:PIP3
  GRB2:Phospho-GAB1 = complex of phospho-dos(1-694) {O4'-phospho-L-tyrosine at 627, O4'-phospho-L-tyrosine at 659, O4'-phospho-L-tyrosine at 447, O4'-phospho-L-tyrosine at 472, O4'-phospho-L-tyrosine at 589}, drk(1-217)
  GRB2:p-5Y-GAB1:PIP3 = complex of GRB2:Phospho-GAB1, PIP3
  CD19 Signalosome = complex of PIK3CD:PIK3R1, Ghost homologue of p-6Y-CD19, Vav(1-845), drk(1-217)
  PIK3CD:PIK3R1 = complex of Pi3K92E(1-1044), Pi3K21B(1-724)
  BCAP Signalosome = complex of PIK3CD:PIK3R1, phospho-stumps
  phospho-stumps: with O4'-phospho-L-tyrosine at 263, O4'-phospho-L-tyrosine at 419, O4'-phospho-L-tyrosine at 444, O4'-phospho-L-tyrosine at 459
  Activated FGFR1:p-FRS2:GRB2:GAB1:PI3K = complex of Ghost homologue of PIK3CA, Activated FGFR1:p-FRS2:GRB2:GAB1:PIK3R1
  Activated FGFR1:p-FRS2:GRB2:GAB1:PIK3R1 = complex of Activated FGFR1:p-FRS2, GRB2:GAB1:PIK3R1
  Activated FGFR1:p-FRS2 = complex of Activated FGFR1, phospho-Dmel\CG13398(1-508) {O4'-phospho-L-tyrosine at 436, O4'-phospho-L-tyrosine at 196, O4'-phospho-L-tyrosine at 306, O4'-phospho-L-tyrosine at 349, O4'-phospho-L-tyrosine at 392, O4'-phospho-L-tyrosine at 471}
  Activated FGFR1 = any of Activated FGFR1b homodimer, Activated FGFR1c homodimer, Activated FGFR1c bound to FGF23:Klotho
  Activated FGFR1b homodimer = complex of p-8Y-FGFR1b dimer, 2 bnl(18-239), HS
  p-8Y-FGFR1b dimer = complex of 2 p-8Y-FGFR1b (btl)
  p-8Y-FGFR1b (btl): with O4'-phospho-L-tyrosine at 463, O4'-phospho-L-tyrosine at 583, O4'-phospho-L-tyrosine at 585, O4'-phospho-L-tyrosine at 653, O4'-phospho-L-tyrosine at 654, O4'-phospho-L-tyrosine at 730, O4'-phospho-L-tyrosine at 766, O4'-phospho-L-tyrosine at 776
  HS = heparan sulfate
  Activated FGFR1c homodimer = complex of 2 bnl(31-206), 2 p-8Y-FGFR1c (btl), HS
  p-8Y-FGFR1c (btl): with O4'-phospho-L-tyrosine at 463, O4'-phospho-L-tyrosine at 583, O4'-phospho-L-tyrosine at 585, O4'-phospho-L-tyrosine at 653, O4'-phospho-L-tyrosine at 654, O4'-phospho-L-tyrosine at 730, O4'-phospho-L-tyrosine at 766, O4'-phospho-L-tyrosine at 776
  Activated FGFR1c bound to FGF23:Klotho = complex of 2 p-8Y-FGFR1c (btl), 2 Klotho bound to FGF23, HS
  Klotho bound to FGF23 = complex of Klotho homodimer, bnl(25-251)
  Klotho homodimer = complex of 2 Klotho
  Klotho = any of Membrane-bound Klotho homodimer, Secreted Klotho homodimer
  Membrane-bound Klotho homodimer = complex of 2 KL-1 (CG9701)
  Secreted Klotho homodimer = complex of 2 KL-2 (CG9701)
  GRB2:GAB1:PIK3R1 = complex of Pi3K21B(1-724), GRB2:GAB1
  Activated FGFR2:p-FRS2:GRB2:GAB1:PI3K = complex of Ghost homologue of PIK3CA, Activated FGFR2:p-FRS2:GRB2:GAB1:PIK3R1
  Activated FGFR2:p-FRS2:GRB2:GAB1:PIK3R1 = complex of Activated FGFR2:p-FRS2, GRB2:GAB1:PIK3R1
  Activated FGFR2:p-FRS2 = complex of Activated FGFR2, phospho-Dmel\CG13398(1-508) {O4'-phospho-L-tyrosine at 436, O4'-phospho-L-tyrosine at 196, O4'-phospho-L-tyrosine at 306, O4'-phospho-L-tyrosine at 349, O4'-phospho-L-tyrosine at 392, O4'-phospho-L-tyrosine at 471}
  Activated FGFR2 = any of Activated FGFR2b homodimer bound to FGF, Activated FGFR2c homodimer bound to FGF
  Activated FGFR2b homodimer bound to FGF = any of Activated FGFR2b long homodimer, Activated FGFR2b short homodimer bound to FGF
  Activated FGFR2b long homodimer = complex of 2 Homologues of p-8Y-FGFR2-3, 2 bnl(18-239), HS
  Homologues of p-8Y-FGFR2-3 = any of p-8Y-FGFR2-3 (htl), p-8Y-FGFR2-3 (btl)
  p-8Y-FGFR2-3 (htl): with O4'-phospho-L-tyrosine at 467, O4'-phospho-L-tyrosine at 587, O4'-phospho-L-tyrosine at 589, O4'-phospho-L-tyrosine at 657, O4'-phospho-L-tyrosine at 658, O4'-phospho-L-tyrosine at 734, O4'-phospho-L-tyrosine at 770, O4'-phospho-L-tyrosine at 780
  p-8Y-FGFR2-3 (btl): with O4'-phospho-L-tyrosine at 467, O4'-phospho-L-tyrosine at 587, O4'-phospho-L-tyrosine at 589, O4'-phospho-L-tyrosine at 657, O4'-phospho-L-tyrosine at 658, O4'-phospho-L-tyrosine at 734, O4'-phospho-L-tyrosine at 770, O4'-phospho-L-tyrosine at 780
  Activated FGFR2b short homodimer bound to FGF = complex of 2 Homologues of Phosphorylated Fibroblast growth factor receptor 2b short, 2 bnl(18-239), HS
  Homologues of Phosphorylated Fibroblast growth factor receptor 2b short = any of phospho-Phosphorylated Fibroblast growth factor receptor 2b short (htl), phospho-Phosphorylated Fibroblast growth factor receptor 2b short (btl)
  phospho-Phosphorylated Fibroblast growth factor receptor 2b short (htl): with O4'-phospho-L-tyrosine at 465, O4'-phospho-L-tyrosine at 585, O4'-phospho-L-tyrosine at 587, O4'-phospho-L-tyrosine at 655, O4'-phospho-L-tyrosine at 656, O4'-phospho-L-tyrosine at 732, O4'-phospho-L-tyrosine at 768, O4'-phospho-L-tyrosine at 777
  phospho-Phosphorylated Fibroblast growth factor receptor 2b short (btl): with O4'-phospho-L-tyrosine at 465, O4'-phospho-L-tyrosine at 585, O4'-phospho-L-tyrosine at 587, O4'-phospho-L-tyrosine at 655, O4'-phospho-L-tyrosine at 656, O4'-phospho-L-tyrosine at 732, O4'-phospho-L-tyrosine at 768, O4'-phospho-L-tyrosine at 777
  Activated FGFR2c homodimer bound to FGF = any of Activated FGFR2c long homodimer, Activated FGFR2c short homodimer bound to FGF
  Activated FGFR2c long homodimer = complex of 2 bnl(31-206), 2 Homologues of p-8Y-FGFR2c long, HS
  Homologues of p-8Y-FGFR2c long = any of p-8Y-FGFR2c long (htl), p-8Y-FGFR2c long (btl)
  p-8Y-FGFR2c long (htl): with O4'-phospho-L-tyrosine at 466, O4'-phospho-L-tyrosine at 586, O4'-phospho-L-tyrosine at 588, O4'-phospho-L-tyrosine at 656, O4'-phospho-L-tyrosine at 657, O4'-phospho-L-tyrosine at 733, O4'-phospho-L-tyrosine at 769, O4'-phospho-L-tyrosine at 779
  p-8Y-FGFR2c long (btl): with O4'-phospho-L-tyrosine at 466, O4'-phospho-L-tyrosine at 586, O4'-phospho-L-tyrosine at 588, O4'-phospho-L-tyrosine at 656, O4'-phospho-L-tyrosine at 657, O4'-phospho-L-tyrosine at 733, O4'-phospho-L-tyrosine at 769, O4'-phospho-L-tyrosine at 779
  Activated FGFR2c short homodimer bound to FGF = complex of 2 bnl(31-206), 2 Homologues of p-8Y-FGFR2-5, HS
  Homologues of p-8Y-FGFR2-5 = any of p-8Y-FGFR2-5 (htl), p-8Y-FGFR2-5 (btl)
  p-8Y-FGFR2-5 (htl): with O4'-phospho-L-tyrosine at 464, O4'-phospho-L-tyrosine at 584, O4'-phospho-L-tyrosine at 586, O4'-phospho-L-tyrosine at 654, O4'-phospho-L-tyrosine at 655, O4'-phospho-L-tyrosine at 731, O4'-phospho-L-tyrosine at 767, O4'-phospho-L-tyrosine at 777
  p-8Y-FGFR2-5 (btl): with O4'-phospho-L-tyrosine at 464, O4'-phospho-L-tyrosine at 584, O4'-phospho-L-tyrosine at 586, O4'-phospho-L-tyrosine at 654, O4'-phospho-L-tyrosine at 655, O4'-phospho-L-tyrosine at 731, O4'-phospho-L-tyrosine at 767, O4'-phospho-L-tyrosine at 777
  Activated FGFR3:p-FRS2:GRB2:GAB1:PI3K = complex of Ghost homologue of PIK3CA, Activated FGFR3:p-FRS2:GRB2:GAB1:PIK3R1
  Activated FGFR3:p-FRS2:GRB2:GAB1:PIK3R1 = complex of Activated FGFR3:p-FRS2, GRB2:GAB1:PIK3R1
  Activated FGFR3:p-FRS2 = complex of phospho-Dmel\CG13398(1-508) {O4'-phospho-L-tyrosine at 436, O4'-phospho-L-tyrosine at 196, O4'-phospho-L-tyrosine at 306, O4'-phospho-L-tyrosine at 349, O4'-phospho-L-tyrosine at 392, O4'-phospho-L-tyrosine at 471}, Activated FGFR3
  Activated FGFR3 = any of Activated FGFR3b homodimer, Activated FGFR3c homodimer
  Activated FGFR3b homodimer = complex of 2 bnl(4-208), 2 Homologues of p-6Y-FGFR3b, HS
  Homologues of p-6Y-FGFR3b = any of p-6Y-FGFR3b (htl), p-6Y-FGFR3b (btl)
  p-6Y-FGFR3b (htl): with O4'-phospho-L-tyrosine at 579, O4'-phospho-L-tyrosine at 649, O4'-phospho-L-tyrosine at 650, O4'-phospho-L-tyrosine at 726, O4'-phospho-L-tyrosine at 762, O4'-phospho-L-tyrosine at 772
  p-6Y-FGFR3b (btl): with O4'-phospho-L-tyrosine at 579, O4'-phospho-L-tyrosine at 649, O4'-phospho-L-tyrosine at 650, O4'-phospho-L-tyrosine at 726, O4'-phospho-L-tyrosine at 762, O4'-phospho-L-tyrosine at 772
  Activated FGFR3c homodimer = complex of 2 bnl(31-206), 2 Homologues of p-6Y-FGFR3c, HS
  Homologues of p-6Y-FGFR3c = any of p-6Y-FGFR3c (htl), p-6Y-FGFR3c (btl)
  p-6Y-FGFR3c (htl): with O4'-phospho-L-tyrosine at 577, O4'-phospho-L-tyrosine at 647, O4'-phospho-L-tyrosine at 648, O4'-phospho-L-tyrosine at 724, O4'-phospho-L-tyrosine at 760, O4'-phospho-L-tyrosine at 770
  p-6Y-FGFR3c (btl): with O4'-phospho-L-tyrosine at 577, O4'-phospho-L-tyrosine at 647, O4'-phospho-L-tyrosine at 648, O4'-phospho-L-tyrosine at 724, O4'-phospho-L-tyrosine at 760, O4'-phospho-L-tyrosine at 770
  Activated FGFR4:p-FRS2:GRB2:GAB1:PI3K = complex of Activated FGFR4:p-FRS2:GRB2:GAB1:PIK3R1, Ghost homologue of PIK3CA
  Activated FGFR4:p-FRS2:GRB2:GAB1:PIK3R1 = complex of Activated FGFR4:p-FRS2, GRB2:GAB1:PIK3R1
  Activated FGFR4:p-FRS2 = complex of Activated FGFR4, phospho-Dmel\CG13398(1-508) {O4'-phospho-L-tyrosine at 436, O4'-phospho-L-tyrosine at 196, O4'-phospho-L-tyrosine at 306, O4'-phospho-L-tyrosine at 349, O4'-phospho-L-tyrosine at 392, O4'-phospho-L-tyrosine at 471}
  Activated FGFR4 = any of Activated FGFR4 homodimer, Activated FGFR4 bound to FGF19:BetaKlotho
  Activated FGFR4 homodimer = complex of 2 bnl(31-206), 2 Homologues of p-5Y-FGFR4, HS
  Homologues of p-5Y-FGFR4 = any of p-5Y-FGFR4 (htl), p-5Y-FGFR4 (btl)
  p-5Y-FGFR4 (htl): with O4'-phospho-L-tyrosine at 643, O4'-phospho-L-tyrosine at 642, O4'-phospho-L-tyrosine at 719, O4'-phospho-L-tyrosine at 754, O4'-phospho-L-tyrosine at 764
  p-5Y-FGFR4 (btl): with O4'-phospho-L-tyrosine at 643, O4'-phospho-L-tyrosine at 642, O4'-phospho-L-tyrosine at 719, O4'-phospho-L-tyrosine at 754, O4'-phospho-L-tyrosine at 764
  Activated FGFR4 bound to FGF19:BetaKlotho = complex of 2 KLB (CG9701), 2 Homologues of p-5Y-FGFR4, 2 bnl(25-216)
  Activated FGFR1:p-FRS2:p-PTPN11:GRB2:GAB1:PI3K = complex of Activated FGFR:p-FRS2:p-PTPN11:GRB2:GAB1:PIK3R1, Ghost homologue of PIK3CA
  Activated FGFR:p-FRS2:p-PTPN11:GRB2:GAB1:PIK3R1 = complex of Activated FGFR1:p-FRS2:p-PTPN11, GRB2:GAB1:PIK3R1
  Activated FGFR1:p-FRS2:p-PTPN11 = complex of Activated FGFR1:p-FRS2, Ghost homologue of p-Y542,Y580-PTPN11
  Activated FGFR2:p-FRS2:p-PTPN11:GRB2:GAB1:PI3K = complex of Ghost homologue of PIK3CA, Activated FGFR2:p-FRS2:p-PTPN11:GRB2:GAB1:PIK3R1
  Activated FGFR2:p-FRS2:p-PTPN11:GRB2:GAB1:PIK3R1 = complex of Activated FGFR2:p-FRS2:p-PTPN11, GRB2:GAB1:PIK3R1
  Activated FGFR2:p-FRS2:p-PTPN11 = complex of Ghost homologue of p-Y542,Y580-PTPN11, Activated FGFR2:p-FRS2
  Activated FGFR3:p-FRS2:p-PTPN11:GRB2:GAB1:PI3K = complex of Activated FGFR3:p-FRS2:p-PTPN11:GRB2:GAB1:PIK3R1, Ghost homologue of PIK3CA
  Activated FGFR3:p-FRS2:p-PTPN11:GRB2:GAB1:PIK3R1 = complex of Activated FGFR3:p-FRS2:p-PTPN11, GRB2:GAB1:PIK3R1
  Activated FGFR3:p-FRS2:p-PTPN11 = complex of Activated FGFR3:p-FRS2, Ghost homologue of p-Y542,Y580-PTPN11
PMID: 11520784, 2466336, 15863030, 12670391, 19805105, 15059917, 9739761, 12660731, 11353842, 16483568, 15526160, 8621607, 9687533, 10648629, 10722704, 16612002, 1374684, 21827948, 1381348, 19411071, 7543144
Follows, from another pathway: PI4P is phosphorylated to PI(4,5)P2 by PIP5K1A-C at the plasma membrane (in Synthesis of PIPs at the plasma membrane); PI5P is phosphorylated to PI(4,5)P2 by PIP4K2 dimers at the plasma membrane (in Synthesis of PIPs at the plasma membrane); PI3-kinase binds to the active receptor (in Downstream signal transduction)
Followed by: step 4, step 2
Leads on, in another pathway, to: PTEN dephosphorylates PIP3 (in Downstream TCR signaling)

Step 2: PIP3 recruits AKT to the membrane
Inputs: AKT [cytosol] + PIP3 [plasma membrane]
Outputs: AKT:PIP3 [plasma membrane]
Where:
  AKT = any of AKT1, AKT3, AKT2
  AKT:PIP3 = complex of AKT, PIP3
PMID: 12167717, 17914025
Follows, from another pathway: BCAP Signalosome phosphorylates PI(4,5)P2 forming PI(3,4,5)P3 (in Antigen activates B Cell Receptor (BCR) leading to generation of second messengers); CD19 Signalosome phosphorylates PI(4,5)P2 forming PI(3,4,5)P3 (in Antigen activates B Cell Receptor (BCR) leading to generation of second messengers); PI3K alpha, beta, gamma convert PIP2 to PIP3 (in GPVI-mediated activation cascade)
Followed by: step 3

Step 3: mTORC2 phosphorylates AKT at S473
Inputs: ATP [cytosol] + AKT:PIP3 [plasma membrane]
Outputs: p-S-AKT:PIP3 [plasma membrane] + ADP [cytosol]
Enzyme or catalyst: mTORC2:PIP3 [plasma membrane], protein serine/threonine kinase activity (active unit: MTOR) (EC 2.7.11.-)
Negative regulators: AKT:PIP3:THEM4/TRIB3 [plasma membrane]
Where:
  p-S-AKT:PIP3 = complex of PIP3, p-S-AKT
  p-S-AKT = any of p-S473-AKT1 (Akt), p-S474-AKT2 (Akt), p-S472-AKT3 (Akt)
  p-S473-AKT1 (Akt): with O-phospho-L-serine at 473
  p-S474-AKT2 (Akt): with O-phospho-L-serine at 474
  p-S472-AKT3 (Akt): with O-phospho-L-serine at 472
  mTORC2:PIP3 = complex of Ghost homologue of PRR5, Lst8, MAPKAP1:PIP3, MTOR, RICTOR
  MAPKAP1:PIP3 = complex of Sin1, PIP3
  AKT:PIP3:THEM4/TRIB3 = complex of trbl, AKT:PIP3
PMID: 15718470, 15314020, 12167717, 15268862, 19303758, 15467718
Followed by: step 5

Step 4: PIP3 recruits PDPK1 to the membrane
Inputs: PIP3 [plasma membrane] + PDPK1 (Pdk1) [cytosol]
Outputs: PDPK1:PIP3 [plasma membrane]
Where:
  PDPK1:PIP3 = complex of PIP3, PDPK1 (Pdk1)
PMID: 9895304
Follows, from another pathway: BCAP Signalosome phosphorylates PI(4,5)P2 forming PI(3,4,5)P3 (in Antigen activates B Cell Receptor (BCR) leading to generation of second messengers); CD19 Signalosome phosphorylates PI(4,5)P2 forming PI(3,4,5)P3 (in Antigen activates B Cell Receptor (BCR) leading to generation of second messengers); PI3K alpha, beta, gamma convert PIP2 to PIP3 (in GPVI-mediated activation cascade); VEGFA dimer:p-6Y-VEGFR2 dimer:PI3K phosphorylates PIP2 to PIP3 (in VEGFA-VEGFR2 Pathway)
Followed by: step 5

Step 5: AKT binds PDPK1
Inputs: PDPK1:PIP3 + p-S-AKT:PIP3
Outputs: p-S-AKT:PDPK1:PIP3
Takes place in: plasma membrane
Where:
  p-S-AKT:PDPK1:PIP3 = complex of PDPK1:PIP3, p-S-AKT:PIP3
PMID: 15718470, 12167717

Step 6: PDPK1 binds PIP2
Inputs: PIP2 [plasma membrane] + PDPK1 (Pdk1) [cytosol]
Outputs: PDPK1:PIP2 [plasma membrane]
Where:
  PDPK1:PIP2 = complex of PIP2, PDPK1 (Pdk1)
PMID: 9895304

Participating genes (sub-pathways included) (119): Akt, CG13398, CG9701, Caf1-55, Chd3, CkIIalpha, CkIIbeta, CrebB, Diap1, Diap2, Dredd, E(z), Egfr, HDAC1, Hr38, IKKbeta, Lamtor1, Lamtor2, Lamtor3, Lamtor4, Lamtor5, Lst8, MBD-like, MTA1-like, Maf1, Mi-2, Mkrn1, Nedd4, PIP4K, PIP5K59B, PRAS40, Pc, Pdk1, Pi3K21B, Pi3K92E, Pp2A-29B, Prosalpha1, Prosalpha2, Prosalpha3, Prosalpha4, Prosalpha4T1, Prosalpha4T2, Prosalpha5, Prosalpha6, Prosalpha7, Prosbeta1, Prosbeta2, Prosbeta3, Prosbeta4, Prosbeta5, Prosbeta7, Pten, Pvf1, Pvr, RagA-B, RagC-D, Rheb, Rnf146, RpL40, RpS27A, Rpn1, Rpn11, Rpn12, Rpn13, Rpn2, Rpn3, Rpn5, Rpn6, Rpn7, Rpn8, Rpn9, Rpt1, Rpt2, Rpt3, Rpt4, Rpt5, Rpt6, S6KL, S6k, STUB1, Samuel, Sce, Scm, Sin1, Src42A, Su(dx), Su(z)12, Tnks, Ubi-p5E, Ubi-p63E, Usp5, Usp7, Vav, bnl, btl, chico, cue, dap, dos, drk, escl, foxo, gig, ham, htl, mTor, mei-P26, mts, raptor, rictor, salm, salr, simj, sktl, stumps, trbl, vn, wdb, wrd